MapMan bin: Lipid metabolism > sphingolipid biosynthesis > sphingosine transfer protein
Species: Brassica oleracea
Database: MapMan bin assignment (PLAZA 5.0)
Identifier: 5.4.7
Parent bin: Lipid metabolism > sphingolipid biosynthesis

Genes assigned to this bin (6):
BolC2t10794H, BolC4t22997H, BolC6t39298H, BolC7t46713H, BolC3t14627H, BolC2t10790H
